Fructose and mannose metabolism in Lactobacillus johnsonii ERR2221205
Subsystem of AGORA2 Lactobacillus johnsonii ERR2221205, a genome-scale metabolic model of Lactobacillus johnsonii ERR2221205, version 2.01. It holds 4 reactions and 4 genes.
Reactions are grouped by the subsystem they have in other AGORA2 strains.

- D-Fructose 1-phosphate <=> Dihydroxyacetone phosphate + D-Glyceraldehyde in the cytoplasm. D-Fructose 1-Phosphate D-Glyceraldehyde-3-Phosphate-Lyase (EC 4.1.2.13), encoded by ERR2221205.contigs.RAST.CDS.1008. Rhea 30854; KEGG R02568; MetaNetX MNXR99460.
- ATP + D-Fructose => ADP + D-Fructose 6-phosphate + proton in the cytoplasm. Hexokinase (D-Fructose:ATP) (EC 2.7.1.1, 2.7.1.4), encoded by ERR2221205.contigs.RAST.CDS.1386. KEGG R00867; MetaNetX MNXR100614.
- D-Fructose 6-phosphate + hydrogenphosphate => Acetyl phosphate + D-Erythrose 4-phosphate + Water in the cytoplasm. D-Fructose-6-phosphate D-erythrose-4-phosphate-lyase (EC 4.1.2.22), encoded by ERR2221205.contigs.RAST.CDS.43. MetaNetX MNXR84793.
- D-Mannose 6-phosphate <=> D-Fructose 6-phosphate in the cytoplasm. Mannose-6-Phosphate Isomerase (EC 5.3.1.8), encoded by ERR2221205.contigs.RAST.CDS.18. KEGG R01819; MetaNetX MNXR101382.